L-serine biosynthesis in Zunongwangia mangrovi

Class: Amino-acid biosynthesis. Proteins placed by automatic annotation (unreviewed entries).

Sub-pathway: L-serine from 3-phospho-D-glycerate
Step 1 of 3: phosphoglycerate dehydrogenase (EC 1.1.1.95); 2-oxoglutarate reductase (EC 1.1.1.399). Genes: SAMN04487907_103218 (A0A1I1HYN9)
  (2R)-3-phosphoglycerate + NAD(+) = 3-phosphooxypyruvate + NADH + H(+) [RHEA:12641]
  (R)-2-hydroxyglutarate + NAD(+) = 2-oxoglutarate + NADH + H(+) [RHEA:49612]
Step 2 of 3: phosphoserine transaminase (EC 2.6.1.52). Genes: serC (SAMN04487907_10757, A0A1I1LCN7)
  O-phospho-L-serine + 2-oxoglutarate = 3-phosphooxypyruvate + L-glutamate [RHEA:14329]
  4-(phosphooxy)-L-threonine + 2-oxoglutarate = (R)-3-hydroxy-2-oxo-4-phosphooxybutanoate + L-glutamate [RHEA:16573]
